Phytohormone action > ethylene
Setaria viridis, MapMan bin assignment (PLAZA 5.0)

Identifier: 11.5
Parent bin: Phytohormone action
Child terms with annotated genes: Phytohormone action > ethylene > biosynthesis (15); Phytohormone action > ethylene > perception and signal transduction (37)

Phytohormone action > ethylene > biosynthesis (15):
- LOC117865806 (1-aminocyclopropane-1-carboxylate synthase 2)
- LOC117866893 (1-aminocyclopropane-1-carboxylate oxidase)
- LOC117851710 (1-aminocyclopropane-1-carboxylate oxidase 1)
- LOC117850503 (1-aminocyclopropane-1-carboxylate synthase 3)
- LOC117835029 (1-aminocyclopropane-1-carboxylate synthase 1)
- LOC117867025 (ETO1-like protein 1)
- LOC117840849 (ethylene-overproduction protein 1)
- LOC117846380 (1-aminocyclopropane-1-carboxylate oxidase 1)
- LOC117843571 (ETO1-like protein 1)
- LOC117851022 (1-aminocyclopropane-1-carboxylate oxidase)
- LOC117858251 (1-aminocyclopropane-1-carboxylate synthase 5)
- LOC117845000 (1-aminocyclopropane-1-carboxylate oxidase 1)
- LOC117847745 (1-aminocyclopropane-1-carboxylate oxidase)
- LOC117839667 (1-aminocyclopropane-1-carboxylate oxidase 1)
- LOC117855377 (1-aminocyclopropane-1-carboxylate oxidase 1)

Phytohormone action > ethylene > perception and signal transduction (37):
- LOC117838160 (probable ethylene response sensor 1)
- Sevir.5G464033
- LOC117847635 (uncharacterized LOC117847635)
- LOC117842565 (protein ETHYLENE-INSENSITIVE 2)
- LOC117849869 (protein REVERSION-TO-ETHYLENE SENSITIVITY1)
- LOC117863701 (ethylene receptor 2)
- LOC117863215 (putative ETHYLENE INSENSITIVE 3-like 4 protein)
- LOC117838365 (protein ETHYLENE-INSENSITIVE 2)
- LOC117855867 (protein REVERSION-TO-ETHYLENE SENSITIVITY1)
- LOC117836096 (uncharacterized LOC117836096)
- LOC117842069 (protein ETHYLENE-INSENSITIVE 3-like 2)
- Sevir.2G137201
- LOC117836102 (uncharacterized LOC117836102)
- Sevir.9G126400
- LOC140222687 (uncharacterized LOC140222687)
- LOC117843913 (ETHYLENE INSENSITIVE 3-like 3 protein)
- LOC117841610 (ethylene receptor 3)
- LOC117852716 (EIN3-binding F-box protein 1)
- LOC117852412 (uncharacterized membrane protein At1g75140)
- LOC117847572 (uncharacterized LOC117847572)
- LOC117837345 (protein ETHYLENE-INSENSITIVE 3-like 1a)
- LOC117847632 (ethylene receptor 4)
- LOC117838363 (protein ETHYLENE-INSENSITIVE 2)
- LOC117859066 (EIN3-binding F-box protein 1)
- LOC117863272 (probable ethylene response sensor 2)
- Sevir.8G078700
- LOC117862141 (ETHYLENE INSENSITIVE 3-like 3 protein)
- LOC117865691 (uncharacterized LOC117865691)
- Sevir.5G464066
- LOC117862043 (serine/threonine-protein kinase CTR1)
- Sevir.2G087800
- LOC117858199 (ARGOS-like protein)
- Sevir.3G265500
- LOC117836154 (protein RTE1-HOMOLOG)
- LOC117865617 (ETHYLENE INSENSITIVE 3-like 5 protein)
- Sevir.6G088301
- LOC117843118 (ethylene receptor 4)
